Gut microbiome atlas model msp_1166: genome-scale metabolic model of unclassified Clostridiales 1 (metagenomic species pangenome msp_1166)
An automatically built model of a metagenomic species pangenome from the Human Gut Microbiome Atlas. It has no gene rules.

The model has 1306 reactions, 1317 metabolites and 0 genes. Metabolites by compartment: cytosol 1173, boundary 143, extracellularC 1.
The model file names no subsystems; reactions are grouped by the subsystem or pathway that their identifiers have in BiGG, VMH, KEGG or MetaCyc, so a group may be only a fragment of its pathway.

Subsystems (reactions, genes):
- Reactions with no subsystem: 377, 0
- Transport: 154, 0
- Exchange and demand reactions: 135, 0
- Purine metabolism: 52, 0
- Pyrimidine metabolism: 44, 0
- Cysteine and methionine metabolism: 26, 0
- Porphyrin and chlorophyll metabolism: 24, 0
- Galactose metabolism: 19, 0
- Aminoacyl-tRNA biosynthesis: 18, 0
- Fatty acid biosynthesis: 17, 0
- Terpenoid backbone biosynthesis: 17, 0
- Glycolysis / Gluconeogenesis: 16, 0
- Amino sugar and nucleotide sugar metabolism: 16, 0
- Arginine and proline metabolism: 15, 0
- Starch and sucrose metabolism: 14, 0
- Glycerophospholipid metabolism: 14, 0
- Nicotinate and nicotinamide metabolism: 13, 0
- Pentose and glucuronate interconversions: 13, 0
- Lysine biosynthesis: 13, 0
- Phenylalanine, tyrosine and tryptophan biosynthesis: 13, 0
- Pentose phosphate pathway: 13, 0
- Alanine, aspartate and glutamate metabolism: 12, 0
- Fructose and mannose metabolism: 12, 0
- Pantothenate and CoA biosynthesis: 10, 0
- Glycerolipid metabolism: 10, 0
- Drug metabolism - other enzymes: 10, 0
- Pyruvate metabolism: 9, 0
- Glyoxylate and dicarboxylate metabolism: 9, 0
- Thiamine metabolism: 9, 0
- Ubiquinone and other terpenoid-quinone biosynthesis: 9, 0
- Riboflavin metabolism: 8, 0
- Phenylalanine metabolism: 8, 0
- One carbon pool by folate: 8, 0
- Peptidoglycan biosynthesis: 8, 0
- Glycine, serine and threonine metabolism: 7, 0
- Benzoate degradation: 7, 0
- Tryptophan metabolism: 6, 0
- Propanoate metabolism: 6, 0
- Streptomycin biosynthesis: 5, 0
- Folate biosynthesis: 5, 0
- Butanoate metabolism: 5, 0
- Cyanoamino acid metabolism: 5, 0
- Nitrogen metabolism: 4, 0
- Methane metabolism: 4, 0
- Aminobenzoate degradation: 4, 0
- Primary bile acid biosynthesis: 4, 0
- Sphingolipid metabolism: 4, 0
- Vitamin B6 metabolism: 3, 0
- D-Glutamine and D-glutamate metabolism: 3, 0
- Citrate cycle (TCA cycle): 3, 0
- Synthesis and degradation of ketone bodies: 3, 0
- Sulfur metabolism: 3, 0
- Valine, leucine and isoleucine biosynthesis: 3, 0
- Biotin metabolism: 3, 0
- Inositol phosphate metabolism: 3, 0
- Lipopolysaccharide biosynthesis: 3, 0
- Styrene degradation: 3, 0
- phytyl diphosphate biosynthesis: 3, 0
- Taurine and hypotaurine metabolism: 2, 0
- Fatty Acid Degradation: 2, 0
- D-Alanine metabolism: 2, 0
- Glutathione metabolism: 2, 0
- Phosphonate and phosphinate metabolism: 2, 0
- Carbon fixation in photosynthetic organisms: 2, 0
- L-idonate degradation: 2, 0
- Histidine metabolism: 2, 0
- Selenocompound metabolism: 2, 0
- Phenylpropanoid biosynthesis: 2, 0
- Ether lipid metabolism: 2, 0
- (aminomethyl)phosphonate degradation: 1, 0
- pyruvate fermentation to acetate and lactate I: 1, 0
- superoxide radicals degradation: 1, 0
- superpathway of chorismate metabolism: 1, 0
- Lysine degradation: 1, 0
- S-methyl-5-thio-alpha-D-ribose 1-phosphate degradation II: 1, 0
- Fatty acid elongation: 1, 0
- Toluene degradation: 1, 0
- succinoglycan biosynthesis: 1, 0
- sedoheptulose bisphosphate bypass: 1, 0
- Valine, leucine and isoleucine degradation: 1, 0
- L-lysine biosynthesis I: 1, 0
- glycocholate metabolism (bacteria): 1, 0
- methylglyoxal degradation VI: 1, 0
- superpathway of seleno-compound metabolism: 1, 0
- D-Arginine and D-ornithine metabolism: 1, 0
- lactose degradation II: 1, 0
- Chlorocyclohexane and chlorobenzene degradation: 1, 0
- Dioxin degradation: 1, 0
- Ethylbenzene degradation: 1, 0
- poly(ribitol phosphate) wall teichoic acid biosynthesis I (B. subtilis): 1, 0
- Xylene degradation: 1, 0
- Biosynthesis of ansamycins: 1, 0
- long-chain fatty acid activation: 1, 0
- N-Glycan biosynthesis: 1, 0
- S-adenosyl-L-methionine cycle I: 1, 0
- Glycosphingolipid biosynthesis - ganglio series: 1, 0
- Penicillin and cephalosporin biosynthesis: 1, 0
- UREA CYCLE: 1, 0
- vancomycin resistance I: 1, 0
- Ascorbate and aldarate metabolism: 1, 0
- Biosynthesis of unsaturated fatty acids: 1, 0
- superpathway of fatty acid biosynthesis II (plant): 1, 0
- superpathway of phospholipid biosynthesis I (bacteria): 1, 0
- Flavone and flavonol biosynthesis: 1, 0
- Retinol metabolism: 1, 0
- sulfide oxidation III (persulfide dioxygenase): 1, 0
- ketogluconate metabolism: 1, 0
- ATP biosynthesis: 1, 0
- L-leucine degradation I: 1, 0

Biomass reaction Biomass_Bacteria: 54.613 H2O + 59.98 ATP + 0.001787 NAD + 4.5e-05 NADH + 0.000335 NADPH + 0.000112 NADP + 0.000168 CoA + 0.01128 NH3 + 0.000223 FAD + 0.000223 Pyridoxal phosphate + 0.000223 S-Adenosyl-L-methionine + 0.000279 Acetyl-CoA + 0.2557 L-Glutamate + 0.000223 Heme + 0.003008 Mn2+ + 0.5953 Glycine + 0.003008 Zn2+ + 0.4991 L-Alanine + 0.2091 GTP + 0.3334 L-Lysine + 0.2342 L-Aspartate + 0.000223 GSH + 0.00376 Sulfate + 0.2874 L-Arginine + 0.1298 CTP + 0.2557 L-Glutamine + 0.2097 L-Serine + 0.000223 TPP + 0.003008 Cu2+ + 0.1493 L-Methionine + 0.1401 UTP + 0.004512 Ca2+ + 0.05523 L-Tryptophan + 0.18 L-Phenylalanine + 0.134 L-Tyrosine + 3.1e-05 Malonyl-CoA + 9.8e-05 Succinyl-CoA + 0.08899 L-Cysteine + 0.000223 Tetrahydrofolate + 0.004512 Cl- + 0.4378 L-Leucine + 0.02481 dATP + 0.03327 Putrescine + 0.0921 L-Histidine + 0.000223 5-10-Methylenetetrahydrofolate + 0.2148 L-Proline + 0.2342 L-Asparagine + 0.003008 Co2+ + 0.4119 L-Valine + 0.2465 L-Threonine + 0.000223 10-Formyltetrahydrofolate + 0.000223 Chorismate + 0.000223 Riboflavin + 0.02561 dGTP + 0.007519 Mg + 0.006744 Spermidine + 0.2823 L-Isoleucine + 0.000223 5-Methyltetrahydrofolate + 0.02561 dCTP + 0.02481 TTP + 0.000223 Siroheme + 5.5e-05 Bactoprenyl diphosphate + 0.006767 Fe2+ + 0.006767 fe3 + 0.001345 two linked disacharide tripeptide murein units (uncrosslinked, middle of chain) + 0.000605 two disacharide linked murein units, tripeptide crosslinked tetrapeptide (A2pm->D-ala) (middle of chain) + 0.005381 two linked disacharide tetrapeptide murein units (uncrosslinked, middle of chain) + 0.005448 two disacharide linked murein units, tetrapeptide corsslinked tetrapeptide (A2pm->D-ala) (middle of chain) + 0.000673 three disacharide linked murein units (tetrapeptide crosslinked tetrapeptide (A2pm->D-ala) & tetrapeptide corsslinked tetrapeptide (A2pm->D-ala)) (middle of chain) => 59.81 ADP + 58.8062 Phosphate + 0.7498 PPi + 59.81 H+ + Biomass